L-glutamate biosynthesis II

Organism: Camptotheca acuminata
Source: CacuminataCyc enzyme list, placed on PMN pathways by enzyme name (computationally predicted pathway/genome database)

Reaction steps:
1. NAD(P)H + 2-oxoglutarate + ammonium + H+ <=> NAD(P)+ + H2O + L-glutamate (EC 1.4.1.3; GLUTAMATE-DEHYDROGENASE-NADP+-RXN)
   enzyme: glutamate dehydrogenase, encoded by CACGENE15907, CACGENE18009, CACGENE00075, CACGENE02571

Genes (4): CACGENE15907, CACGENE18009, CACGENE00075, CACGENE02571

Identifier: GLUTAMATE-SYN2-PWY
Pathway class: L-glutamate Biosynthesis
Evidence in the reference record: computational

Summary (from the reference record of this pathway):
Summary from MetaCyc: Glutamate is biosynthesized in the mitochondrion from the tricarboxylic acid (TCA) cycle intermediate α-ketoglutarate. As shown in this pathway, glutamate dehydrogenase NAD(P)+ produces glutamate by reductive amination of α-ketoglutarate with ammonia. Glutamate is a precursor of proline, ornithine, arginine and glutamine. Other reactions of glutamate biosynthesis are also found. In bacteria, glutamate dehydrogenase and glutamate synthase are both involved in ammonia assimilation. Glutamate synthase (NADPH) (see pathway glutamate biosynthesis I) is widespread in bacteria and is utilized at low concentrations of ammonia. Glutamate dehydrogenase (NADP+) (see pathway glutamate biosynthesis III) does not appear to operate when ammonia is scarce. In fungi and plants, glutamate synthase (NADH) is also involved in ammonia assimilation (see pathway glutamate biosynthesis IV). Plants and cyanobacteria [PMID 10898944] can use a ferredoxin-dependent glutamate synthase (see pathway glutamate biosynthesis V).
